# RNA processing > pre-mRNA splicing > spliceosome-associated non-snRNP factor activities > splicing regulatory kinase (PRP4K)

Organism: Pisum sativum
Source: MapMan bin assignment (PLAZA 5.0)

Genes assigned to this bin (1):
- Psat6g229160

Identifier: 16.2.6.8
Parent bin: RNA processing > pre-mRNA splicing > spliceosome-associated non-snRNP factor activities
